A KEGG organism pathway
Organism: Streptomyces atratus (Prokaryotes > Bacteria > Actinomycetota > Streptomyces)
Genes are placed on KEGG's reference pathway by orthology. The organism may not use every step.
Only part of this genome's gene assignments is listed here.

Reaction sequence 1:
(1) L-Methionine => S-Adenosyl-L-methionine. Orthophosphate + Diphosphate + S-Adenosyl-L-methionine <=> ATP + L-Methionine + H2O (R00177, EC 2.5.1.6). Catalysed by S-adenosylmethionine synthetase: C5746_07815.
(2) S-Adenosyl-L-methionine => S-Adenosyl-L-homocysteine. S-Adenosyl-L-methionine + DNA cytosine <=> S-Adenosyl-L-homocysteine + 5-Methylcytosine in DNA (R04858, EC 2.1.1.37). Catalysed by DNA (cytosine-5)-methyltransferase 1: C5746_32065.
(3) S-Adenosyl-L-homocysteine => L-Homocysteine. S-Adenosyl-L-homocysteine + H2O <=> Adenosine + L-Homocysteine (R00192, EC 3.13.2.1). Catalysed by adenosylhomocysteinase: C5746_16480.
(4) L-Serine + L-Homocysteine => L-Cystathionine. L-Serine + L-Homocysteine <=> L-Cystathionine + H2O (R01290, EC 4.2.1.22). Catalysed by cystathionine beta-synthase: C5746_16830.

Reaction sequence 2 (genes listed for only part of it):
(1) L-Aspartate => 4-Phospho-L-aspartate. ATP + L-Aspartate <=> ADP + 4-Phospho-L-aspartate (R00480, EC 2.7.2.4). Catalysed by aspartate kinase: C5746_19415.
(2) 4-Phospho-L-aspartate => L-Aspartate 4-semialdehyde. L-Aspartate 4-semialdehyde + Orthophosphate + NADP+ <=> 4-Phospho-L-aspartate + NADPH + H+ (R02291, EC 1.2.1.11). Catalysed by aspartate-semialdehyde dehydrogenase: C5746_14335, C5746_19410.
(3) L-Aspartate 4-semialdehyde <=> L-Homoserine. L-Homoserine + NAD+ <=> L-Aspartate 4-semialdehyde + NADH + H+ (R01773, EC 1.1.1.3). Catalysed by homoserine dehydrogenase: C5746_28355. Alternatively: L-Homoserine + NADP+ <=> L-Aspartate 4-semialdehyde + NADPH + H+ (R01775, EC 1.1.1.3). Catalysed by homoserine dehydrogenase: C5746_28355.
(4) L-Homoserine <=> O-Succinyl-L-homoserine. Reaction R01777.
(5) O-Succinyl-L-homoserine => L-Cystathionine. O-Succinyl-L-homoserine + L-Cysteine <=> L-Cystathionine + Succinate (R03260, EC 2.5.1.48). Catalysed by cystathionine gamma-synthase: C5746_26225.
(6) From the product of step 3: L-Homoserine => O-Phospho-L-homoserine. ATP + L-Homoserine <=> ADP + O-Phospho-L-homoserine (R01771, EC 2.7.1.39). Catalysed by homoserine kinase: C5746_28365.
(7) O-Phospho-L-homoserine => L-Cystathionine. Reaction R13363.
(8) L-Cystathionine => L-Homocysteine. L-Cystathionine + H2O <=> L-Homocysteine + Ammonia + Pyruvate (R01286, EC 4.4.1.13). Catalysed by cysteine-S-conjugate beta-lyase: C5746_19600.
(9) L-Homocysteine => L-Methionine. 5-Methyltetrahydrofolate + L-Homocysteine <=> Tetrahydrofolate + L-Methionine (R00946, EC 2.1.1.13). Catalysed by 5-methyltetrahydrofolate--homocysteine methyltransferase: metH (C5746_08785).

Further reactions:
  S-Adenosylmethioninamine => 5'-Methylthioadenosine. S-Adenosylmethioninamine + Putrescine <=> 5'-Methylthioadenosine + Spermidine (R01920, EC 2.5.1.16). Catalysed by spermidine synthase: C5746_19625.
  5'-Methylthioadenosine => S-Methyl-5-thio-D-ribose 1-phosphate. 5'-Methylthioadenosine + Orthophosphate <=> Adenine + S-Methyl-5-thio-D-ribose 1-phosphate (R01402, EC 2.4.2.28). Catalysed by 5'-methylthioadenosine phosphorylase: C5746_17550; purine-nucleoside/S-methyl-5'-thioadenosine phosphorylase / adenosine deaminase: pgeF (C5746_11400).
  S-Methyl-5-thio-D-ribose 1-phosphate <=> S-Methyl-5-thio-D-ribulose 1-phosphate (R04420, EC 5.3.1.23). Catalysed by methylthioribose-1-phosphate isomerase: mtnA (C5746_16415).
  L-Cystathionine <=> L-Cysteine. L-Cystathionine + H2O <=> L-Cysteine + Ammonia + 2-Oxobutanoate (R01001, EC 4.4.1.1). Catalysed by cystathionine gamma-lyase: C5746_21080, C5746_25455.
  O-Acetyl-L-serine + Hydrogen sulfide => L-Cysteine. O-Acetyl-L-serine + Hydrogen sulfide <=> L-Cysteine + Acetate (R00897, EC 2.5.1.47). Catalysed by cysteine synthase: C5746_05360.
  L-Methionine => Methanethiol. L-Methionine + H2O <=> Methanethiol + Ammonia + 2-Oxobutanoate (R00654, EC 4.4.1.11). Catalysed by methionine-gamma-lyase: C5746_06895.
  L-Homocysteine => L-Methionine. S-Methyl-L-methionine + L-Homocysteine <=> 2 L-Methionine (R11063, EC 2.1.1.10). Catalysed by homocysteine S-methyltransferase: C5746_31660.
  O-Acetyl-L-homoserine => L-Homocysteine. O-Acetyl-L-homoserine + Thiosulfate + Thioredoxin + H+ <=> L-Homocysteine + Sulfite + Thioredoxin disulfide + Acetate (R02026). Catalysed by cystathionine gamma-synthase: C5746_26225.
  O-Acetyl-L-homoserine => L-Cystathionine. O-Acetyl-L-homoserine + L-Cysteine <=> L-Cystathionine + Acetate (R03217, EC 2.5.1.48). Catalysed by cystathionine gamma-synthase: C5746_26225.
  O-Succinyl-L-homoserine => 2-Oxobutanoate. O-Succinyl-L-homoserine + H2O <=> 2-Oxobutanoate + Succinate + Ammonia (R00999, EC 2.5.1.48). Catalysed by cystathionine gamma-synthase: C5746_26225.
  2-Oxobutanoate <=> (S)-2-Aminobutanoate. (S)-2-Aminobutanoate + 2-Oxoglutarate <=> 2-Oxobutanoate + L-Glutamate (R10991, EC 2.6.1.42). Catalysed by branched-chain amino acid aminotransferase: C5746_01550, C5746_08175, C5746_29360.
  (S)-2-Aminobutanoate => gamma-L-Glutamyl-L-2-aminobutyrate. ATP + L-Glutamate + (S)-2-Aminobutanoate <=> ADP + Orthophosphate + gamma-L-Glutamyl-L-2-aminobutyrate (R10993, EC 6.3.2.2). Catalysed by glutamate---cysteine ligase: egtA (C5746_37030).
  O-Succinyl-L-homoserine => L-Homocysteine. O-Succinyl-L-homoserine + Hydrogen sulfide <=> L-Homocysteine + Succinate (R01288, EC 2.5.1.48). Catalysed by cystathionine gamma-synthase: C5746_26225.
  L-Cysteine <=> Pyruvate. L-Cysteine + H2O <=> Hydrogen sulfide + Pyruvate + Ammonia (R00782, EC 4.4.1.1, 4.4.1.13). Catalysed by cystathionine gamma-lyase: C5746_21080, C5746_25455; cysteine-S-conjugate beta-lyase: C5746_19600.
  3-Sulfino-L-alanine => 3-Sulfinylpyruvate. 3-Sulfino-L-alanine + 2-Oxoglutarate <=> 3-Sulfinylpyruvate + L-Glutamate (R02619, EC 2.6.1.1). Catalysed by aspartate aminotransferase: C5746_24605.
  Mercaptopyruvate => Pyruvate. Mercaptopyruvate + Thioredoxin <=> Hydrogen sulfide + Pyruvate + Thioredoxin disulfide (R03105, EC 2.8.1.2). Catalysed by thiosulfate/3-mercaptopyruvate sulfurtransferase: C5746_09695, C5746_22410, C5746_31125.
  L-Cysteine <=> Mercaptopyruvate. L-Cysteine + 2-Oxoglutarate <=> Mercaptopyruvate + Glutamate (R00896, EC 2.6.1.1). Catalysed by aspartate aminotransferase: C5746_24605.
  L-Cysteate <=> 3-Sulfopyruvate. L-Cysteate + 2-Oxoglutarate <=> 3-Sulfopyruvate + L-Glutamate (R02433, EC 2.6.1.1). Catalysed by aspartate aminotransferase: C5746_24605.
  D-Cysteine => Pyruvate. D-Cysteine + H2O <=> Hydrogen sulfide + Ammonia + Pyruvate (R01874, EC 4.4.1.15). Catalysed by D-cysteine desulfhydrase: C5746_36480.
  L-Cystine => Thiocysteine. L-Cystine + H2O <=> Pyruvate + Ammonia + Thiocysteine (R02408, EC 4.4.1.1, 4.4.1.13). Catalysed by cystathionine gamma-lyase: C5746_21080, C5746_25455; cysteine-S-conjugate beta-lyase: C5746_19600.
  L-Serine => Dehydroalanine. L-Serine <=> Dehydroalanine + H2O (R00590, EC 4.3.1.17). Catalysed by L-serine dehydratase: C5746_29010.
  O-Phospho-L-serine <=> 3-Phosphonooxypyruvate. O-Phospho-L-serine + 2-Oxoglutarate <=> 3-Phosphonooxypyruvate + L-Glutamate (R04173, EC 2.6.1.52). Catalysed by phosphoserine aminotransferase: serC (C5746_23475).
  3-Phosphonooxypyruvate <=> 3-Phospho-D-glycerate. 3-Phospho-D-glycerate + NAD+ <=> 3-Phosphonooxypyruvate + NADH + H+ (R01513, EC 1.1.1.95). Catalysed by D-3-phosphoglycerate dehydrogenase / 2-oxoglutarate reductase: C5746_04680, C5746_14230, C5746_29295.
  O-Phospho-L-serine => L-Cysteine. O-Phospho-L-serine + Hydrogen sulfide <=> L-Cysteine + Orthophosphate (R07274, EC 2.5.1.47). Catalysed by cysteine synthase: C5746_05360.
  O-Phospho-L-serine => S-Sulfo-L-cysteine. O-Phospho-L-serine + Thiosulfate <=> S-Sulfo-L-cysteine + Orthophosphate (R12092, EC 2.8.5.1). Catalysed by S-sulfo-L-cysteine synthase (3-phospho-L-serine-dependent): C5746_34085.
  1-Aminocyclopropane-1-carboxylate => 2-Oxobutanoate. 1-Aminocyclopropane-1-carboxylate + H2O <=> 2-Oxobutanoate + Ammonia (R00997, EC 3.5.99.7). Catalysed by 1-aminocyclopropane-1-carboxylate deaminase: C5746_27790, C5746_31275.
  (2R)-3-Sulfolactate <=> 3-Sulfopyruvate. (2R)-3-Sulfolactate + NAD+ <=> 3-Sulfopyruvate + NADH + H+ (R07136, EC 1.1.1.37). Catalysed by malate dehydrogenase: C5746_25425.

Name of this pathway: Cysteine and methionine metabolism - Streptomyces atratus
KEGG pathway sata00270
Class: Metabolism > Amino acid metabolism

Modules complete in this genome:
  Methionine degradation (M00035)
  Cysteine biosynthesis, homocysteine + serine => cysteine (M00338)
